A KEGG organism pathway
Organism: Thalassotalea sp. HSM 43 (Prokaryotes > Bacteria > other Gammaproteobacteria > Thalassotalea)
Derived from the reference map by orthology, which does not show that the pathway is active here.

## Reactions
  sn-Glycerol 3-phosphate => 1-Acyl-sn-glycerol 3-phosphate. sn-Glycerol 3-phosphate + Acyl-CoA <=> 1-Acyl-sn-glycerol 3-phosphate + CoA (R00851, EC 2.3.1.15). Catalysed by glycerol-3-phosphate O-acyltransferase: plsB (E2K93_06660).
  1-Acyl-sn-glycerol 3-phosphate => Phosphatidate. Phosphatidate + CoA <=> 1-Acyl-sn-glycerol 3-phosphate + Acyl-CoA (R02241, EC 2.3.1.51). Catalysed by 1-acyl-sn-glycerol-3-phosphate acyltransferase: E2K93_11650.
  Acyl phosphate + sn-Glycerol 3-phosphate => 1-Acyl-sn-glycerol 3-phosphate. Acyl phosphate + sn-Glycerol 3-phosphate <=> 1-Acyl-sn-glycerol 3-phosphate + Orthophosphate (R12241, EC 2.3.1.275). Catalysed by acyl phosphate:glycerol-3-phosphate acyltransferase: plsY (E2K93_04685).
  1,2-Diacyl-sn-glycerol => Phosphatidate. ATP + 1,2-Diacyl-sn-glycerol <=> ADP + Phosphatidate (R02240, EC 2.7.1.107). Catalysed by diacylglycerol kinase (ATP): E2K93_15740.
  D-Glyceraldehyde <=> D-Glycerate. D-Glyceraldehyde + NAD+ + H2O <=> D-Glycerate + NADH + H+ (R01752, EC 1.2.1.3). Catalysed by aldehyde dehydrogenase (NAD+): E2K93_06080, E2K93_16585, E2K93_12805.
  D-Glycerate => 2-Phospho-D-glycerate. D-Glycerate + ATP <=> 2-Phospho-D-glycerate + ADP (R08572, EC 2.7.1.165). Catalysed by glycerate 2-kinase: E2K93_09585.
  Acyl-[acyl-carrier protein] => Acyl phosphate. Acyl-[acyl-carrier protein] + Orthophosphate <=> Acyl phosphate + Acyl-carrier protein (R12240, EC 2.3.1.274). Catalysed by phosphate acyltransferase: plsX (E2K93_16105).

The pathway described above: Glycerolipid metabolism - Thalassotalea sp. HSM 43
KEGG pathway tht00561
Class: Metabolism > Lipid metabolism
